Organism: Actinosynnema mirum DSM 43827, genome GCF_000023245.1 (Actinomycetota); 11 of 15 orthologous groups of one pathway present.

- AccC, Biotin carboxylase (COG0439; EC 6.3.4.14): AMIR_RS13305 (WP_015801487.1, 413 aa), AMIR_RS13330 (WP_015801492.1, 415 aa), AMIR_RS22400 (WP_015803231.1, 756 aa), AMIR_RS23130 (WP_015803367.1, 404 aa), AMIR_RS40515 (WP_015803265.1, 419 aa)
- FabD, Malonyl CoA-acyl carrier protein transacylase (COG0331; EC 2.3.1.39): AMIR_RS06655 (WP_041837426.1, 306 aa), AMIR_RS13455 (WP_015801514.1, 308 aa), AMIR_RS14505 (WP_041836759.1, 68 aa), AMIR_RS20475 (WP_015802852.1, 432 aa)
- FabH, 3-oxoacyl-[acyl-carrier-protein] synthase III (COG0332; EC 2.3.1.41;EC 2.3.1.180): AMIR_RS06650 (WP_015800168.1, 325 aa), AMIR_RS15645 (WP_015801932.1, 321 aa), AMIR_RS15655 (WP_015801934.1, 347 aa)
- FabG, 3-oxoacyl-[acyl-carrier-protein] reductase (COG1028; EC 1.1.1.100): AMIR_RS00240 (WP_012782684.1, 250 aa), AMIR_RS02000 (WP_041837282.1, 249 aa), AMIR_RS02110 (WP_012783048.1, 245 aa), AMIR_RS04070 (WP_012783434.1, 296 aa), AMIR_RS04280 (WP_012783478.1, 247 aa), AMIR_RS08070 (WP_015800445.1, 251 aa), AMIR_RS08755 (WP_245554596.1, 171 aa), AMIR_RS10430 (WP_015800914.1, 255 aa), AMIR_RS10935 (WP_015801014.1, 234 aa), AMIR_RS11975 (WP_015801219.1, 236 aa), AMIR_RS12000 (WP_015801224.1, 261 aa), AMIR_RS12135 (WP_015801252.1, 262 aa), AMIR_RS12475 (WP_015801320.1, 2386 aa), AMIR_RS13030 (WP_015801433.1, 254 aa), AMIR_RS13410 (WP_015801506.1, 3092 aa), AMIR_RS13415 (WP_015801507.1, 1601 aa), AMIR_RS13480 (WP_015801519.1, 7110 aa), AMIR_RS13650 (WP_041837754.1, 251 aa), AMIR_RS14590 (WP_015801726.1, 261 aa), AMIR_RS15005 (WP_015801809.1, 272 aa), AMIR_RS15235 (WP_015801854.1, 676 aa), AMIR_RS15685 (WP_015801940.1, 244 aa), AMIR_RS16450 (WP_015802087.1, 3408 aa), AMIR_RS17145 (WP_015802222.1, 237 aa), AMIR_RS19370 (WP_015802649.1, 326 aa), AMIR_RS19805 (WP_015802728.1, 244 aa), AMIR_RS19855 (WP_222840798.1, 265 aa), AMIR_RS20345 (WP_015802826.1, 1934 aa), AMIR_RS20490 (WP_015802855.1, 248 aa), AMIR_RS21170 (WP_015802993.1, 447 aa), AMIR_RS21895 (WP_015803134.1, 249 aa), AMIR_RS22110 (WP_015803173.1, 2107 aa), AMIR_RS22980 (WP_015803339.1, 267 aa), AMIR_RS22995 (WP_015803342.1, 258 aa), AMIR_RS23180 (WP_015803377.1, 257 aa), AMIR_RS23820 (WP_015803507.1, 241 aa), AMIR_RS24110 (WP_015803566.1, 234 aa), AMIR_RS24545 (WP_240438666.1, 329 aa), AMIR_RS25035 (WP_015803757.1, 245 aa), AMIR_RS25445 (WP_015803842.1, 251 aa), AMIR_RS26290 (WP_084799024.1, 486 aa), AMIR_RS28945 (WP_015804537.1, 262 aa), AMIR_RS34550 (WP_015805645.1, 490 aa), AMIR_RS34735 (WP_015805679.1, 302 aa), AMIR_RS34830 (WP_015805699.1, 242 aa), AMIR_RS34910 (WP_015805714.1, 250 aa), AMIR_RS39415 (WP_015803094.1, 3400 aa), AMIR_RS41925 (WP_015801998.1, 3148 aa), AMIR_RS41950 (WP_015802088.1, 6768 aa), AMIR_RS42760 (WP_015801980.1, 3355 aa), AMIR_RS42870 (WP_015803174.1, 2966 aa)
- FabI, Enoyl-[acyl-carrier-protein] reductase (COG0623; EC 1.3.1.9): AMIR_RS10940 (WP_015801015.1, 255 aa), AMIR_RS24105 (WP_015803565.1, 254 aa)
- FabB, 3-oxoacyl-[acyl-carrier-protein] synthase (COG0304; EC 2.3.1.41): AMIR_RS06640 (WP_015800166.1, 411 aa), AMIR_RS24135 (WP_015803570.1, 419 aa)
- PaaJ, Acetyl-CoA acetyltransferase (COG0183; EC 2.3.1.9): AMIR_RS00845 (WP_012782798.1, 394 aa), AMIR_RS03520 (WP_012783324.1, 406 aa), AMIR_RS07755 (WP_015800384.1, 406 aa), AMIR_RS21760 (WP_049796918.1, 414 aa), AMIR_RS28095 (WP_015804368.1, 400 aa), AMIR_RS30255 (WP_015804795.1, 397 aa), AMIR_RS34545 (WP_015805644.1, 421 aa)
- FadB, 3-hydroxyacyl-CoA dehydrogenase (COG1250; EC 1.1.1.35): AMIR_RS03060 (WP_012783235.1, 276 aa), AMIR_RS07750 (WP_015800383.1, 703 aa), AMIR_RS10400 (WP_015800908.1, 286 aa), AMIR_RS15915 (WP_041837861.1, 282 aa), AMIR_RS16380 (WP_015802073.1, 288 aa), AMIR_RS21765 (WP_015803108.1, 721 aa), AMIR_RS28100 (WP_015804369.1, 684 aa)
- CaiD, Enoyl-CoA hydratase/carnithine racemase (COG1024; EC 4.2.1.17;EC 4.2.1.149): AMIR_RS03945 (WP_012783410.1, 260 aa), AMIR_RS06135 (WP_015800066.1, 255 aa), AMIR_RS07750 (WP_015800383.1, 703 aa), AMIR_RS08815 (WP_015800593.1, 261 aa), AMIR_RS08860 (WP_015800602.1, 251 aa), AMIR_RS15815 (WP_015801965.1, 334 aa), AMIR_RS20505 (WP_015802858.1, 276 aa), AMIR_RS21765 (WP_015803108.1, 721 aa), AMIR_RS25430 (WP_015803840.1, 269 aa), AMIR_RS26220 (WP_015803995.1, 278 aa), AMIR_RS28100 (WP_015804369.1, 684 aa), AMIR_RS30060 (WP_015804757.1, 259 aa), AMIR_RS30370 (WP_015804818.1, 255 aa), AMIR_RS30865 (WP_041837145.1, 253 aa), AMIR_RS33010 (WP_015805338.1, 253 aa)
- CaiA, Acyl-CoA dehydrogenase (COG1960; EC 1.3.99.-): AMIR_RS02650 (WP_012783155.1, 381 aa), AMIR_RS04930 (WP_012783602.1, 375 aa), AMIR_RS05245 (WP_187313486.1, 566 aa), AMIR_RS07880 (WP_015800407.1, 389 aa), AMIR_RS07885 (WP_015800408.1, 383 aa), AMIR_RS08025 (WP_015800436.1, 381 aa), AMIR_RS08615 (WP_015800551.1, 386 aa), AMIR_RS12840 (WP_015801393.1, 359 aa), AMIR_RS15925 (WP_015801987.1, 371 aa), AMIR_RS16390 (WP_015802075.1, 395 aa), AMIR_RS17260 (WP_015802244.1, 402 aa), AMIR_RS18020 (WP_015802393.1, 376 aa), AMIR_RS20350 (WP_015802827.1, 394 aa), AMIR_RS20355 (WP_015802828.1, 394 aa), AMIR_RS20385 (WP_015802834.1, 392 aa), AMIR_RS21485 (WP_015803053.1, 397 aa), AMIR_RS21745 (WP_015803104.1, 380 aa), AMIR_RS22145 (WP_162945465.1, 395 aa), AMIR_RS23350 (WP_015803413.1, 390 aa), AMIR_RS23385 (WP_015803420.1, 393 aa), AMIR_RS23405 (WP_015803424.1, 395 aa), AMIR_RS28085 (WP_015804366.1, 381 aa), AMIR_RS30860 (WP_015804914.1, 529 aa), AMIR_RS30875 (WP_015804917.1, 383 aa), AMIR_RS31545 (WP_015805050.1, 387 aa), AMIR_RS34505 (WP_015805635.1, 612 aa), AMIR_RS34570 (WP_015805647.1, 404 aa), AMIR_RS40270 (WP_041836763.1, 219 aa)
- AcpP, Acyl carrier protein (COG0236): AMIR_RS06645 (WP_015800167.1, 79 aa), AMIR_RS12485 (WP_015801322.1, 104 aa), AMIR_RS13410 (WP_015801506.1, 3092 aa), AMIR_RS13415 (WP_015801507.1, 1601 aa), AMIR_RS13440 (WP_015801511.1, 82 aa), AMIR_RS13480 (WP_015801519.1, 7110 aa), AMIR_RS14135 (WP_143760726.1, 78 aa), AMIR_RS15640 (WP_015801931.1, 88 aa), AMIR_RS15920 (WP_015801986.1, 90 aa), AMIR_RS16385 (WP_015802074.1, 91 aa), AMIR_RS18310 (WP_015802445.1, 860 aa), AMIR_RS18315 (WP_015802446.1, 2619 aa), AMIR_RS18350 (WP_015802453.1, 1497 aa), AMIR_RS21705 (WP_015803097.1, 3208 aa), AMIR_RS22575 (WP_015803266.1, 98 aa), AMIR_RS24155 (WP_015803574.1, 85 aa), AMIR_RS36190 (WP_015803624.1, 1466 aa), AMIR_RS42170 (WP_015803175.1, 3670 aa), AMIR_RS42245 (WP_015803416.1, 4080 aa), AMIR_RS42760 (WP_015801980.1, 3355 aa)
Not found in this genome: AccA (COG0825), AccB (COG0511), AccD (COG0777), FabA (COG0764)

Pathway or system: Fatty acids biosynthesis.
